One subsystem of Path2Models BMID000000140520, a genome-scale metabolic model of Medicago truncatula: 22 reactions and 57 genes.
The model assigns no subsystems; reactions are grouped by the KEGG pathway of their KEGG reaction, so a group may be only a fragment of its pathway. Arrows are two-way because the pipeline did not curate directions.

- H(+) + 6-O-phosphono-D-glucono-1,5-lactone + NADPH <=> NADP(+) + beta-D-glucose 6-phosphate(2-) in the intracellular. D-glucose-6-phosphate:NADP+ 1-oxidoreductase (EC 1.1.1.49), encoded by MTR_7g022440 or MTR_7g037440 or MTR_7g111760.
- CO(2) + D-ribulose 5-phosphate(2-) + NADPH <=> 6-phosphonatooxy-D-gluconate + NADP(+) in the intracellular. 6-phospho-D-gluconate:NADP+ 2-oxidoreductase (decarboxylating) (EC 1.1.1.-, 1.1.1.44), encoded by MTR_016s1013.
- CO(2) + 2-oxoglutarate + NADPH <=> NADP(+) + isocitrate(3-) in the intracellular. Isocitrate:NADP+ oxidoreductase (decarboxylating) (EC 1.1.1.42), encoded by MTR_2g062840 or MTR_5g077070 or MTR_6g005470 or MTR_1g064070 or MTR_3g101470 or MTR_5g023740 or MTR_8g074030.
- H(+) + trypanothione disulfide(1+) + NADPH <=> trypanothione(1+) + NADP(+) in the intracellular. trypanathione:NADP+ oxidoreductase (EC 1.8.1.12), encoded by MTR_8g092510.
- H2O + 2'-deoxyribonucleoside diphosphate + trypanothione disulfide(1+) <=> trypanothione(1+) + ribonucleoside diphosphate in the intracellular. 2'-deoxyribonucleoside-diphosphate:trypanothione-disulfide 2'-oxidoreductase (EC 1.17.4.1), encoded by MTR_8g092510.
- H2O + trypanothione disulfide(1+) + a primary alcohol <=> trypanothione(1+) + alkyl hydroperoxide in the intracellular. trypanothione:hydroperoxide oxidoreductase (EC 1.11.1.15), encoded by MTR_8g092510.
- H2O + 2'-deoxyribonucleoside diphosphate + Tryparedoxin disulfide <=> ribonucleoside diphosphate + Tryparedoxin in the intracellular. 2'-deoxyribonucleoside-diphosphate:tryparedoxin-disulfide 2'-oxidoreductase (EC 1.17.4.1), encoded by MTR_8g092510.
- 2 H2O + L-dehydroascorbate <=> ascorbate + hydrogen peroxide in the intracellular. L-ascorbate:hydrogen-peroxide oxidoreductase (EC 1.11.1.11, 1.11.1.7), encoded by MTR_3g088160 or MTR_3g107060 or MTR_4g061140 or MTR_4g073410 or MTR_5g064610.
- H(+) + L-ornithinium(1+) <=> putrescine + CO(2) in the intracellular. L-ornithine carboxy-lyase (putrescine-forming) (EC 4.1.1.17), encoded by MTR_3g114870.
- H(+) + spermidine(3+) + 5'-S-methyl-5'-thioadenosine <=> putrescine + S-adenosylmethioninaminium in the intracellular. S-adenosylmethioninamine:putrescine 3-aminopropyltransferase (EC 2.5.1.16), encoded by MTR_3g091090 or MTR_5g006140 or MTR_5g034470.
- H(+) + 5'-S-methyl-5'-thioadenosine + spermine(4+) <=> spermidine(3+) + S-adenosylmethioninaminium in the intracellular. S-adenosylmethioninamine:spermidine 3-aminopropyltransferase (EC 2.5.1.16, 2.5.1.22), encoded by MTR_3g091090 or MTR_5g006140 or MTR_5g034470.
- H(+) + 5'-S-methyl-5'-thioadenosine + aminopropylcadaverine <=> S-adenosylmethioninaminium + cadaverine in the intracellular. S-adenosylmethioninamine:cadaverine 3-aminopropyltransferase (EC 2.5.1.16), encoded by MTR_3g091090 or MTR_5g006140 or MTR_5g034470.
- H2O + R-S-Glutathione <=> H(+) + R-S-Cysteinylglycine + L-glutamate in the intracellular. (5-Glutamyl)-peptide:amino-acid 5-glutamyltransferase (EC 2.3.2.2), encoded by MTR_3g087950 or MTR_6g090280.
- H2O + R-S-Cysteinylglycine <=> S-alkyl-L-cysteine + glycine in the intracellular. R04951 (EC 3.4.11.1, 3.4.11.2, 3.4.11.23, 3.4.13.-), encoded by MTR_4g130860.
- H(+) + glutathione + ADP + phosphate <=> glycine + ATP + L-gamma-glutamyl-L-cysteinate(1-) in the intracellular. gamma-L-glutamyl-L-cysteine:glycine ligase (ADP-forming) (EC 6.3.2.3), encoded by MTR_7g113890.
- H(+) + L-gamma-glutamyl-L-cysteinate(1-) + ADP + phosphate <=> ATP + L-cysteine zwitterion + L-glutamate in the intracellular. L-glutamate:L-cysteine gamma-ligase (ADP-forming) (EC 6.3.2.2), encoded by MTR_8g098350.
- H2O + L-cysteinylglycine <=> glycine + L-cysteine zwitterion in the intracellular. L-cysteinylglycine dipeptidase (EC 3.4.11.1, 3.4.11.2, 3.4.11.23, 3.4.13.-, 3.4.13.18, 3.4.13.3), encoded by MTR_4g130860.
- H2O + glutathione <=> L-cysteinylglycine + L-glutamate in the intracellular. glutathione gamma-glutamylaminopeptidase (EC 2.3.2.2, 3.4.11.4, 3.4.19.13), encoded by MTR_3g087950 or MTR_6g090280.
- H(+) + an L-amino acid + glutathione <=> 5-L-glutamyl amino acid + L-cysteinylglycine in the intracellular. glutathione:L-amino-acid 5-glutamyltransferase (EC 2.3.2.2), encoded by MTR_3g087950 or MTR_6g090280.
- 2 H2O + ATP + 5-oxo-L-prolinate <=> H(+) + ADP + L-glutamate + phosphate in the intracellular. 5-oxo-L-proline amidohydrolase (ATP-hydrolysing) (EC 3.5.2.9), encoded by MTR_4g093870.
- hexyl group + R-S-Glutathione <=> glutathione + RX in the intracellular. RX:glutathione R-transferase (EC 2.5.1.18), encoded by MTR_1g026140 or MTR_1g090060 or MTR_1g090070 or MTR_1g090100 or MTR_1g116270 or MTR_2g066630 or MTR_3g064700 or MTR_4g124130 or MTR_5g037380 or MTR_5g040430 or MTR_5g076470 or MTR_5g076900 or MTR_5g090910 or MTR_5g090920 or MTR_7g065590 or MTR_7g065660 or MTR_7g065680 or MTR_7g065720 or MTR_7g100320 or MTR_8g056940 or MTR_8g061950 or MTR_8g087410 or MTR_8g098420 or MTR_8g098430.
- hydrogen peroxide + 2 glutathione <=> glutathione disulfide(2-) + 2 H2O in the intracellular. glutathione:hydrogen-peroxide oxidoreductase (EC 1.11.1.9), encoded by MTR_1g014210 or MTR_1g072570 or MTR_5g010340 or MTR_8g098400 or MTR_8g098410 or MTR_8g105630.

Genes: MTR_016s1013, MTR_7g022440, MTR_7g037440, MTR_7g111760, MTR_3g088160, MTR_3g107060, MTR_4g061140, MTR_4g073410, MTR_5g064610, MTR_3g091090, MTR_5g006140, MTR_5g034470, MTR_3g114870, MTR_3g087950, MTR_6g090280, MTR_1g014210, MTR_1g072570, MTR_5g010340, MTR_8g098400, MTR_8g098410, MTR_8g105630, MTR_2g062840, MTR_5g077070, MTR_6g005470, MTR_1g064070, MTR_3g101470, MTR_5g023740, MTR_8g074030, MTR_7g113890, MTR_8g098350, MTR_4g093870, MTR_1g026140, MTR_1g090060, MTR_1g090070, MTR_1g090100, MTR_1g116270, MTR_2g066630, MTR_3g064700, MTR_4g124130, MTR_5g037380, MTR_5g040430, MTR_5g076470, MTR_5g076900, MTR_5g090910, MTR_5g090920, MTR_7g065590, MTR_7g065660, MTR_7g065680, MTR_7g065720, MTR_7g100320, MTR_8g056940, MTR_8g061950, MTR_8g087410, MTR_8g098420, MTR_8g098430, MTR_8g092510, MTR_4g130860

Subsystem: Glutathione metabolism